Serine biosynthesis in Salinicoccus halodurans H3B36

Genome GCF_001005905.1 (Bacilli); 3 of 4 orthologous groups present.

- SerA, Phosphoglycerate dehydrogenase (COG0111; EC 1.1.1.95): AAT16_RS01140 (WP_046789144.1, 530 aa), AAT16_RS09820 (WP_046790647.1, 314 aa)
- SerB, Phosphoserine phosphatase (COG0560; EC 3.1.3.3): AAT16_RS00850 (WP_046789091.1, 221 aa)
- GlyA, Glycine/serine hydroxymethyltransferase (COG0112; EC 2.1.2.1): AAT16_RS11710 (WP_046790976.1, 411 aa)
Not found in this genome: SerC (COG1932)
